# Bacterial secretion system - Pseudomonas bambusae
KEGG pathway pbab03070
Organism: Pseudomonas bambusae (Prokaryotes > Bacteria > other Gammaproteobacteria > Pseudomonas)
Projected from a reference pathway through KEGG orthologs, so not all of it need apply to this organism.
Only part of this genome's gene assignments is listed here.
Class: Environmental Information Processing > Membrane transport

Gram-negative bacteria secrete a wide range of proteins whose functions include biogenesis of organelles, such as pilli and flagella, nutrient acquisition, virulence, and efflux of drugs and other toxins. Six distinct secretion systems have been shown to mediate protein export through the inner and outer membranes of Gram-negative bacteria. These pathways are highly conserved throughout the Gram-negative bacterial species. In Gram-positive bacteria, secreted proteins are commonly translocated across the single membrane by the Sec pathway or the two-arginine (Tat) pathway.

Genes:
gspD (AAEO81_28540): general secretion pathway protein D [K02453]
gspF (AAEO81_28530): general secretion pathway protein F [K02455]
gspG (AAEO81_28525): general secretion pathway protein G [K02456]
gspH (AAEO81_28520): general secretion pathway protein H [K02457]
gspI (AAEO81_28515): general secretion pathway protein I [K02458]
gspJ (AAEO81_28510): general secretion pathway protein J [K02459]
gspL (AAEO81_28500): general secretion pathway protein L [K02461]
gspM (AAEO81_28495): general secretion pathway protein M [K02462]
secB (AAEO81_29195): preprotein translocase subunit SecB [K03071]
secE (AAEO81_03325): preprotein translocase subunit SecE [K03073]
secF (AAEO81_25375): preprotein translocase subunit SecF [K03074]
secG (AAEO81_26535): preprotein translocase subunit SecG [K03075]
secY (AAEO81_03490): preprotein translocase subunit SecY [K03076]
ffh (AAEO81_25070): signal recognition particle subunit SRP54 [K03106; EC 3.6.5.4]
ftsY (AAEO81_02125): fused signal recognition particle receptor [K03110]
tatB (AAEO81_28725): sec-independent protein translocase protein TatB [K03117]
tatC (AAEO81_28730): sec-independent protein translocase protein TatC [K03118]
yajC (AAEO81_25385): preprotein translocase subunit YajC [K03210]
yidC (AAEO81_00820): YidC/Oxa1 family membrane protein insertase [K03217]
sctC (AAEO81_15670): type III secretion protein C [K03219]
sctJ (AAEO81_15635): type III secretion protein J [K03222]
sctL (AAEO81_15645): type III secretion protein L [K03223]
sctS (AAEO81_15795): type III secretion protein S [K03227]
sctT (AAEO81_15790): type III secretion protein T [K03228]
sctV (AAEO81_15835): type III secretion protein V [K03230]
sctW (AAEO81_15840): type III secretion protein W [K04058]
tssM (AAEO81_01670): type VI secretion system protein ImpL [K11891]
tssJ (AAEO81_01655): type VI secretion system protein VasD [K11906]
tssH (AAEO81_01600): type VI secretion system protein VasG [K11907]
tagH (AAEO81_01650): type VI secretion system protein [K11913]
